A KEGG organism pathway
Organism: Billgrantia diversa (Prokaryotes > Bacteria > other Gammaproteobacteria > Billgrantia)
Projected from a reference pathway through KEGG orthologs, so not all of it need apply to this organism.

[Reactions]
O-1-Alk-1-enyl-2-acyl-sn-glycero-3-phosphoethanolamine => 1-(1-Alkenyl)-sn-glycero-3-phosphoethanolamine. O-1-Alk-1-enyl-2-acyl-sn-glycero-3-phosphoethanolamine + H2O <=> 1-(1-Alkenyl)-sn-glycero-3-phosphoethanolamine + Carboxylate (R07379, EC 3.1.1.4). Catalysed by phospholipase A1/A2: HNO52_07350.
1-Radyl-2-acyl-sn-glycero-3-phosphocholine => 1-Organyl-2-lyso-sn-glycero-3-phosphocholine. 1-Radyl-2-acyl-sn-glycero-3-phosphocholine + H2O <=> 1-Organyl-2-lyso-sn-glycero-3-phosphocholine + Carboxylate (R07387, EC 3.1.1.4). Catalysed by phospholipase A1/A2: HNO52_07350.

The pathway described above: Ether lipid metabolism - Billgrantia diversa
KEGG pathway hamc00565
Class: Metabolism > Lipid metabolism
